Pathway: Glutathione metabolism - Mus musculus (house mouse)
KEGG pathway mmu00480
Organism: Mus musculus (house mouse) (Eukaryotes > Animals > Mammals > Rodents)
Class: Metabolism > Metabolism of other amino acids

Glutathione biosynthesis, glutamate => glutathione (module M00118, complete in this genome)
1. L-Glutamate => gamma-L-Glutamyl-L-cysteine. ATP + L-Glutamate + L-Cysteine <=> ADP + Orthophosphate + gamma-L-Glutamyl-L-cysteine (R00894, EC 6.3.2.2). Catalysed by glutamate---cysteine ligase catalytic subunit: Gclc (14629); glutamate---cysteine ligase regulatory subunit: Gclm (14630).
2. gamma-L-Glutamyl-L-cysteine => Glutathione. ATP + gamma-L-Glutamyl-L-cysteine + Glycine <=> ADP + Orthophosphate + Glutathione (R00497, EC 6.3.2.3). Catalysed by glutathione synthase: Gss (14854).

Further reactions
- gamma-L-Glutamyl-L-cysteine => L-Cysteine + 5-Oxoproline. gamma-L-Glutamyl-L-cysteine <=> 5-Oxoproline + L-Cysteine (R02743, EC 4.3.2.9). Catalysed by gamma-glutamylcyclotransferase: Ggct (110175).
- 5-Oxoproline => L-Glutamate. ATP + 5-Oxoproline + 2 H2O <=> ADP + Orthophosphate + L-Glutamate (R00251, EC 3.5.2.9). Catalysed by 5-oxoprolinase (ATP-hydrolysing): Oplah (75475).
- NADPH + Glutathione disulfide => NADP+ + Glutathione. 2 Glutathione + NADP+ <=> Glutathione disulfide + NADPH + H+ (R00115, EC 1.8.1.7). Catalysed by glutathione reductase (NADPH): Gsr (14782).
- Glutathione => Glutathione disulfide. Hydrogen peroxide + 2 Glutathione <=> Glutathione disulfide + 2 H2O (R00274, EC 1.11.1.9). Catalysed by glutathione peroxidase: Gpx1 (14775), Gpx2 (14776), Gpx3 (14778), Gpx5 (14780), Gpx7 (67305), Gpx8 (69590), Gpx6 (75512).
- Glutathione => Cys-Gly + L-Glutamate. Glutathione + H2O <=> Cys-Gly + L-Glutamate (R00494, EC 3.4.19.13). Catalysed by gamma-glutamyltranspeptidase / glutathione hydrolase: Ggt7 (207182), Ggt6 (71522); gamma-glutamyltranspeptidase / glutathione hydrolase / leukotriene-C4 hydrolase: Ggt1 (14598), Ggt5 (23887).
- Cys-Gly => Glycine + L-Cysteine. Cys-Gly + H2O <=> L-Cysteine + Glycine (R00899, EC 3.4.11.1, 3.4.11.2). Catalysed by aminopeptidase N: Anpep (16790); cytosol aminopeptidase: Lap3 (66988).
- Glutathione + L-Amino acid => (5-L-Glutamyl)-L-amino acid + Cys-Gly. Glutathione + L-Amino acid <=> Cys-Gly + (5-L-Glutamyl)-L-amino acid (R01262, EC 2.3.2.2). Catalysed by gamma-glutamyltranspeptidase / glutathione hydrolase: Ggt7, Ggt6; gamma-glutamyltranspeptidase / glutathione hydrolase / leukotriene-C4 hydrolase: Ggt1, Ggt5.
- (5-L-Glutamyl)-L-amino acid <=> 5-Oxoproline + L-Amino acid (R03749, EC 4.3.2.9). Catalysed by gamma-glutamylcyclotransferase: Ggct.
- Glutathione => Glutathione disulfide. Insulin + 2 Glutathione <=> Reduced insulin + Glutathione disulfide (R02824, EC 1.8.4.2). Catalysed by protein-disulfide reductase (glutathione): Txndc12 (66073).
- Glutathione => Glutathione disulfide. Lipid hydroperoxide + 2 Glutathione <=> Lipid + Glutathione disulfide + 2 H2O (R03167, EC 1.11.1.12). Catalysed by phospholipid-hydroperoxide glutathione peroxidase: Gpx4 (625249).
- RX + Glutathione => R-S-Glutathione. RX + Glutathione <=> Halide + R-S-Glutathione (R03522, EC 2.5.1.18). Catalysed by glutathione S-transferase: Gsta13 (100042295), Gsta5 (100042314), Gstt3 (103140), Gsta1 (14857), Gsta2 (14858), Gsta3 (14859), Gsta4 (14860), Gstm1 (14862), Gstm2 (14863), Gstm3 (14864), Gstm4 (14865), Gstm5 (14866), Gstm6 (14867), Gstt1 (14871), Gstt2 (14872), Gsto1 (14873), Mgst2 (211666), Mgst1 (56615), Mgst3 (66447), Gsto2 (68214), Gstm7 (68312), Gstt4 (75886); prostaglandin-H2 D-isomerase / glutathione transferase: Hpgds (54486); glutathione S-transferase kappa 1: Gstk1 (76263); glutathione S-transferase P: Gstp-ps (100042625), Gstp2 (14869), Gstp1 (14870), Gstp3 (225884); glutathione transferase: Lancl1 (14768).
- R-S-Glutathione => R-S-Cysteinylglycine + L-Glutamate. R-S-Glutathione + H2O <=> R-S-Cysteinylglycine + L-Glutamate (R03916, EC 2.3.2.2). Catalysed by gamma-glutamyltranspeptidase / glutathione hydrolase: Ggt7, Ggt6; gamma-glutamyltranspeptidase / glutathione hydrolase / leukotriene-C4 hydrolase: Ggt1, Ggt5.
- R-S-Cysteinylglycine => S-Substituted L-cysteine + Glycine. R-S-Cysteinylglycine + H2O <=> S-Substituted L-cysteine + Glycine (R04951, EC 3.4.11.1, 3.4.11.2). Catalysed by aminopeptidase N: Anpep; cytosol aminopeptidase: Lap3.
- S-Substituted L-cysteine + Acetyl-CoA => S-Substituted N-acetyl-L-cysteine. Acetyl-CoA + S-Substituted L-cysteine <=> CoA + S-Substituted N-acetyl-L-cysteine (R04950, EC 2.3.1.80). Catalysed by N-acetyltransferase 8: Nat8f7 (100043497), Nat8f6 (100504710), Nat8f1 (66116), Nat8 (68396), Nat8f5 (69049), Nat8f2 (93673), Nat8f3 (93674).
- Glutathione => Glutathione disulfide. Protein dithiol + Glutathione disulfide <=> Protein disulfide + 2 Glutathione (R03915, EC 1.8.4.2). Catalysed by protein-disulfide reductase (glutathione): Txndc12.
- Glutathione <=> Cys-Gly + 5-Oxoproline (R11861, EC 4.3.2.7). Catalysed by glutathione-specific gamma-glutamylcyclotransferase: Chac2 (68044), Chac1 (69065).
- Glutathione => Glutathione disulfide. 2 Glutathione + ROOH <=> Glutathione disulfide + H2O + ROH (R12578, EC 1.11.1.27). Catalysed by peroxiredoxin 6: Prdx6 (11758), Prdx6b (320769).
- Spermidine => Spermine. S-Adenosylmethioninamine + Spermidine <=> 5'-Methylthioadenosine + Spermine (R02869, EC 2.5.1.22). Catalysed by spermine synthase: Sms (20603).
- Tryparedoxin => Tryparedoxin disulfide. 2'-Deoxyribonucleoside diphosphate + Tryparedoxin disulfide + H2O <=> Ribonucleoside diphosphate + Tryparedoxin (R08363, EC 1.17.4.1). Catalysed by ribonucleoside-diphosphate reductase subunit M1: Rrm1 (20133); ribonucleoside-diphosphate reductase subunit M2: Rrm2 (20135), Rrm2b (382985).
- Trypanothione => Trypanothione disulfide. 2'-Deoxyribonucleoside diphosphate + Trypanothione disulfide + H2O <=> Ribonucleoside diphosphate + Trypanothione (R08364, EC 1.17.4.1). Catalysed by ribonucleoside-diphosphate reductase subunit M1: Rrm1; ribonucleoside-diphosphate reductase subunit M2: Rrm2, Rrm2b.
- NADP+ => NADPH. Isocitrate + NADP+ <=> 2-Oxoglutarate + CO2 + NADPH + H+ (R00267, EC 1.1.1.42). Catalysed by isocitrate dehydrogenase: Idh1 (15926), Idh2 (269951).
- NADP+ => NADPH. 6-Phospho-D-gluconate + NADP+ <=> D-Ribulose 5-phosphate + CO2 + NADPH + H+ (R01528, EC 1.1.1.44). Catalysed by 6-phosphogluconate dehydrogenase: Pgd (110208).
- NADP+ => NADPH. beta-D-Glucose 6-phosphate + NADP+ <=> D-Glucono-1,5-lactone 6-phosphate + NADPH + H+ (R02736, EC 1.1.1.363, 1.1.1.49). Catalysed by glucose-6-phosphate 1-dehydrogenase: G6pd2 (14380), G6pdx (14381).
- L-Ornithine => Putrescine. L-Ornithine <=> Putrescine + CO2 (R00670, EC 4.1.1.17). Catalysed by ornithine decarboxylase: Odc1 (18263), Ldc1 (332942).
- Putrescine => Spermidine. S-Adenosylmethioninamine + Putrescine <=> 5'-Methylthioadenosine + Spermidine (R01920, EC 2.5.1.16). Catalysed by spermidine synthase: Srm (20810).
- Cadaverine => Aminopropylcadaverine. S-Adenosylmethioninamine + Cadaverine <=> 5'-Methylthioadenosine + Aminopropylcadaverine (R08359, EC 2.5.1.16). Catalysed by spermidine synthase: Srm.

Modules complete in this genome
- Glutathione biosynthesis, glutamate => glutathione (M00118)
